Transport in Mycoplasma salivarium ATCC 23064
Subsystem of EMBL GEMs Mycoplasma salivarium ATCC 23064, a genome-scale metabolic model of Mycoplasma salivarium ATCC 23064. It holds 45 reactions and 4 genes.
The model file names no subsystems; reactions are grouped by the subsystem or pathway that their identifiers have in BiGG, VMH, KEGG or MetaCyc, so a group may be only a fragment of its pathway.

1. L-alanine transport via ABC system
   ATP [cytosol] + H2O [cytosol] + L-Alanine [extracellular space] → ADP [cytosol] + L-Alanine [cytosol] + H+ [cytosol] + Phosphate [cytosol]

2. AMP transport inout via proton symport
   AMP [extracellular space] + H+ [extracellular space] ⇌ AMP [cytosol] + H+ [cytosol]

3. L-aspartate transport via ABC system, EC 3.6.3.21
   ATP [cytosol] + H2O [cytosol] + L-Aspartate [extracellular space] → ADP [cytosol] + L-Aspartate [cytosol] + H+ [cytosol] + Phosphate [cytosol]

4. Calcium efflux  via ABC system, EC 3.6.3, 3.6.3.8
   ATP [cytosol] + Calcium [cytosol] + H2O [cytosol] → ADP [cytosol] + H+ [cytosol] + Phosphate [cytosol] + Calcium [extracellular space]
   Genes: WP_024544282.1

5. Chloride transport via proton antiport (2:1) (periplasm)
   H+ [cytosol] + 2 Chloride [extracellular space] ⇌ 2 Chloride [cytosol] + H+ [extracellular space]

6. CMP transport inout via proton symport
   CMP [extracellular space] + H+ [extracellular space] ⇌ CMP [cytosol] + H+ [cytosol]

7. COAt
   CoA [extracellular space] ⇌ CoA [cytosol]

8. Copper transport via ABC system, EC 3.6.3.4
   ATP [cytosol] + H2O [cytosol] + Cu2+ [extracellular space] → ADP [cytosol] + Cu2+ [cytosol] + H+ [cytosol] + Phosphate [cytosol]

9. L-cysteine transport via ABC system, EC 3.6.3.21
   ATP [cytosol] + H2O [cytosol] + L-Cysteine [extracellular space] → ADP [cytosol] + L-Cysteine [cytosol] + H+ [cytosol] + Phosphate [cytosol]

10. Cys Gly transport in via symport
   Cys-Gly [extracellular space] + H+ [extracellular space] → Cys-Gly [cytosol] + H+ [cytosol]

11. D-alanine transport via proton symport
   D-Alanine [extracellular space] + H+ [extracellular space] ⇌ D-Alanine [cytosol] + H+ [cytosol]

12. Dodecanoate transport via proton symport
   Dodecanoate (n-C12:0) [periplasm] + H+ [periplasm] → Dodecanoate (n-C12:0) [cytosol] + H+ [cytosol]

13. Dihydroxyacetone transport via facilitated diffusion
   Dihydroxyacetone [extracellular space] ⇌ Dihydroxyacetone [cytosol]

14. DTMP transport inout via proton symport
   DTMP [extracellular space] + H+ [extracellular space] ⇌ DTMP [cytosol] + H+ [cytosol]

15. Folate transport via proton simport
   H+ [extracellular space] + Folate [extracellular space] ⇌ H+ [cytosol] + Folate [cytosol]

16. Formate transport via diffusion
   Formate [cytosol] → Formate [extracellular space]

17. D-fructose transport via PEP:Pyr PTS
   Phosphoenolpyruvate [cytosol] + D-Fructose [extracellular space] → D-Fructose 1-phosphate [cytosol] + Pyruvate [cytosol]

18. L-glutamine transport via ABC system, EC 3.6.3.21
   ATP [cytosol] + H2O [cytosol] + L-Glutamine [extracellular space] → ADP [cytosol] + L-Glutamine [cytosol] + H+ [cytosol] + Phosphate [cytosol]

19. Glycerol-3-phosphate : phosphate antiporter
   Phosphate [cytosol] + Glycerol 3-phosphate [extracellular space] → Glycerol 3-phosphate [cytosol] + Phosphate [extracellular space]

20. GMP transport inout via proton symport
   GMP [extracellular space] + H+ [extracellular space] ⇌ GMP [cytosol] + H+ [cytosol]

21. Hexadecanoate transport via proton symport
   H+ [periplasm] + Hexadecanoate (n-C16:0) [periplasm] → H+ [cytosol] + Hexadecanoate (n-C16:0) [cytosol]

22. L-histidine transport via ABC system, EC 3.6.3.21
   ATP [cytosol] + H2O [cytosol] + L-Histidine [extracellular space] → ADP [cytosol] + H+ [cytosol] + L-Histidine [cytosol] + Phosphate [cytosol]

23. L-isoleucine transport via ABC system
   ATP [cytosol] + H2O [cytosol] + L-Isoleucine [extracellular space] → ADP [cytosol] + H+ [cytosol] + L-Isoleucine [cytosol] + Phosphate [cytosol]

24. L-leucine transport via ABC system
   ATP [cytosol] + H2O [cytosol] + L-Leucine [extracellular space] → ADP [cytosol] + H+ [cytosol] + L-Leucine [cytosol] + Phosphate [cytosol]

25. L LACt3
   L-Lactate [cytosol] + H+ [extracellular space] → H+ [cytosol] + L-Lactate [extracellular space]

26. MALTHPabc
   ATP [cytosol] + H2O [cytosol] + Maltoheptaose [extracellular space] → ADP [cytosol] + H+ [cytosol] + Maltoheptaose [cytosol] + Phosphate [cytosol]

27. L-methionine transport via ABC system
   ATP [cytosol] + H2O [cytosol] + L-Methionine [extracellular space] → ADP [cytosol] + H+ [cytosol] + L-Methionine [cytosol] + Phosphate [cytosol]

28. Manganese transport via ABC system, EC 3.6.3.35
   ATP [cytosol] + H2O [cytosol] + Mn2+ [extracellular space] → ADP [cytosol] + H+ [cytosol] + Mn2+ [cytosol] + Phosphate [cytosol]

29. Octadecanoate transport via proton symport
   H+ [periplasm] + Octadecanoate (n-C18:0) [periplasm] → H+ [cytosol] + Octadecanoate (n-C18:0) [cytosol]

30. Octadecenoate transport via proton symport
   H+ [periplasm] + Octadecenoate (n-C18:1) [periplasm] → H+ [cytosol] + Octadecenoate (n-C18:1) [cytosol]

31. L phenylalanine reversible transport via proton symport
   H+ [extracellular space] + L-Phenylalanine [extracellular space] ⇌ H+ [cytosol] + L-Phenylalanine [cytosol]

32. Riboflavin transport in via proton symport
   H+ [extracellular space] + Riboflavin [extracellular space] → H+ [cytosol] + Riboflavin [cytosol]

33. Sulfur diffusion
   Sulfur [extracellular space] ⇌ Sulfur [cytosol]
   Genes: none (spontaneous)

34. Sulfate transport via ABC system, EC 3.6.3.25
   ATP [cytosol] + H2O [cytosol] + Sulfate [extracellular space] → ADP [cytosol] + H+ [cytosol] + Phosphate [cytosol] + Sulfate [cytosol]

35. Thymine transport inout via proton symport
   H+ [extracellular space] + Thymine [extracellular space] ⇌ H+ [cytosol] + Thymine [cytosol]

36. TMP transport inout via proton symport
   H+ [extracellular space] + Tmp [extracellular space] ⇌ H+ [cytosol] + Tmp [cytosol]

37. Trehalose transport via PEP:Pyr PTS, EC 2.7.1.69
   Phosphoenolpyruvate [cytosol] + Trehalose [extracellular space] → Pyruvate [cytosol] + Alpha,alpha'-Trehalose 6-phosphate [cytosol]

38. L tryptophan reversible transport via proton symport
   H+ [extracellular space] + L-Tryptophan [extracellular space] ⇌ H+ [cytosol] + L-Tryptophan [cytosol]

39. Tetradecanoate transport via proton symport
   H+ [periplasm] + Tetradecanoate (n-C14:0) [periplasm] → H+ [cytosol] + Tetradecanoate (n-C14:0) [cytosol]

40. L tyrosine reversible transport via proton symport
   H+ [extracellular space] + L-Tyrosine [extracellular space] ⇌ H+ [cytosol] + L-Tyrosine [cytosol]

41. UMP transport in via proton symport
   H+ [extracellular space] + UMP [extracellular space] ⇌ H+ [cytosol] + UMP [cytosol]

42. L-valine transport via ABC system
   ATP [cytosol] + H2O [cytosol] + L-Valine [extracellular space] → ADP [cytosol] + H+ [cytosol] + Phosphate [cytosol] + L-Valine [cytosol]

43. Zinc transport via ABC system, EC 3.6.3.5
   ATP [cytosol] + H2O [cytosol] + Zinc [extracellular space] → ADP [cytosol] + H+ [cytosol] + Phosphate [cytosol] + Zinc [cytosol]

44. Cobalt transport via ABC system
   ATP [cytosol] + H2O [cytosol] + Co2+ [extracellular space] → ADP [cytosol] + Co2+ [cytosol] + H+ [cytosol] + Phosphate [cytosol]
   Genes: WP_024543977.1 and WP_024543978.1 and WP_024543979.1

45. Cobalt (Co+2) transport via diffusion (extracellular to cytoplasm)
   Co2+ [cytosol] ⇌ Co2+ [extracellular space]

Genes: WP_024544282.1, WP_024543977.1, WP_024543978.1, WP_024543979.1